Xanthomonas phaseoli pv. dieffenbachiae D182

Carbohydrate-active enzymes of this genome, by CAZy family (locus or protein name [GenBank protein]).
Taxonomy ID: 92828
Lineage: cellular organisms; Bacteria; Pseudomonadati; Pseudomonadota; Gammaproteobacteria; Lysobacterales; Lysobacteraceae; Xanthomonas; Xanthomonas phaseoli
Glycoside Hydrolases (GH) in 98 proteins; GlycosylTransferases (GT) in 42 proteins; Polysaccharide Lyases (PL) in 3 proteins; Carbohydrate Esterases (CE) in 7 proteins; Carbohydrate-Binding Modules (CBM) in 16 proteins

GH1 (1): FLG15_18595 [QER95839.1]
GH2 (4): FLG15_16375 [QER95454.1]; FLG15_15415 [QER96739.1]; FLG15_21105 [QER96843.1]; FLG15_06360 [QER93781.1]
GH3 (6): FLG15_15425 [QER95301.1]; FLG15_08825 [QER94214.1]; FLG15_19130 [QER95929.1]; FLG15_21200 [QER96251.1]; FLG15_07145 [QER93927.1]; FLG15_06515 (NagZ) [QER93810.1]
GH5 (5): FLG15_21870 [QER96351.1]; FLG15_21855 [QER96349.1]; FLG15_21860 [QER96350.1]; FLG15_08845 [QER94217.1]; FLG15_01245 [QER92947.1]
GH5+CBM2 (1): FLG15_02790 [QER93194.1]
GH5+CBM63 (1): FLG15_02700 [QER93181.1]
GH6 (1): FLG15_02710 [QER93182.1]
GH8 (1): FLG15_17395 (BcsZ) [QER95630.1]
GH9 (1): FLG15_12845 [QER94857.1]
GH10 (3): FLG15_21110 [QER96239.1]; FLG15_21095 [QER96237.1]; FLG15_21085 [QER96235.1]
GH13 (6): FLG15_13280 [QER94922.1]; FLG15_17290 [QER95615.1]; FLG15_13370 [QER94939.1]; FLG15_00150 [QER92757.1]; FLG15_01705 (TreY) [QER93026.1]; FLG15_00155 (TreS) [QER92758.1]
GH15 (3): FLG15_20310 [QER96117.1]; FLG15_16075 [QER95409.1]; FLG15_05560 [QER93650.1]
GH18 (2): FLG15_15225 [QER95266.1]; FLG15_15405 [QER95300.1]
GH23 (3): FLG15_12470 [QER94797.1]; FLG15_17630 [QER95673.1]; FLG15_13730 [QER95001.1]
GH23+CBM50 (1): FLG15_04990 [QER93563.1]
GH28 (2): FLG15_12125 [QER94742.1]; FLG15_03060 [QER93235.1]
GH29 (2): FLG15_15400 [QER95299.1]; FLG15_06350 [QER93779.1]
GH30 (2): FLG15_05555 [QER96578.1]; FLG15_04315 [QER93452.1]
GH31 (1): FLG15_08715 [QER94196.1]
GH35 (3): FLG15_12970 [QER94874.1]; FLG15_08710 [QER96625.1]; FLG15_15440 [QER95303.1]
GH37 (1): FLG15_02745 (TreA) [QER93188.1]
GH39 (1): FLG15_20175 [QER96097.1]
GH43 (2): FLG15_21065 [QER96231.1]; FLG15_12920 [QER94867.1]
GH43+CBM91 (4): FLG15_06170 [QER96593.1]; FLG15_21205 [QER96848.1]; FLG15_21470 [QER96290.1]; FLG15_00205 [QER92766.1]
GH51 (1): FLG15_06220 [QER93757.1]
GH53 (1): FLG15_06365 [QER93782.1]
GH67 (1): FLG15_21220 [QER96849.1]
GH73 (1): FLG15_09875 (FlgJ) [QER94381.1]
GH74 (1): FLG15_08700 [QER94194.1]
GH77 (1): FLG15_01700 [QER93025.1]
GH84 (1): FLG15_19430 [QER95976.1]
GH92 (4): FLG15_17165 [QER95594.1]; FLG15_22430 [QER96433.1]; FLG15_15435 [QER95302.1]; FLG15_05575 [QER93652.1]
GH94 (1): FLG15_21390 [QER96852.1]
GH95 (2): FLG15_11975 [QER94717.1]; FLG15_08720 [QER94197.1]
GH97 (2): FLG15_13295 [QER94925.1]; FLG15_16380 [QER95455.1]
GH98+CBM35 (1): FLG15_03820 [QER93364.1]
GH103 (3): FLG15_19545 [QER95994.1]; FLG15_20710 [QER96174.1]; FLG15_03065 (MltB) [QER93236.1]
GH108 (1): FLG15_07870 [QER94052.1]
GH113 (1): FLG15_17425 [QER95636.1]
GH115 (1): FLG15_21395 [QER96280.1]
GH121 (1): FLG15_12925 [QER94868.1]
GH125 (1): FLG15_15430 [QER96740.1]
GH144 (1): FLG15_11815 [QER94688.1]
GH146 (1): FLG15_12905 [QER94864.1]
GH158 (1): FLG15_03670 [QER93342.1]
GHnc (8): FLG15_22965 [QER96903.1]; FLG15_18005 [QER96777.1]; FLG15_11495 [QER94635.1]; FLG15_13350 [QER94935.1]; FLG15_23120 [QER96921.1]; FLG15_01635 [QER93012.1]; FLG15_05305 (MltG) [QER93610.1]; FLG15_03070 [QER93237.1]
GT1 (2): FLG15_13125 [QER94896.1]; FLG15_19390 [QER95971.1]
GT2 (12): FLG15_10600 [QER94494.1]; FLG15_20335 [QER96122.1]; FLG15_17445 [QER95639.1]; FLG15_13135 [QER94898.1]; FLG15_18805 [QER95874.1]; FLG15_19330 [QER95960.1]; FLG15_17405 (BcsA) [QER95632.1]; FLG15_18435 [QER96787.1]; FLG15_15270 [QER95273.1]; FLG15_17435 [QER95638.1]; FLG15_08300 [QER94123.1]; FLG15_02815 (MdoH) [QER93197.1]
GT2+GT2 (1): FLG15_09755 [QER96646.1]
GT2+GTnc (1): FLG15_15570 [QER95323.1]
GT4 (7): FLG15_13190 [QER94907.1]; FLG15_17835 [QER95711.1]; FLG15_08330 [QER94129.1]; FLG15_17155 [QER95592.1]; FLG15_18585 [QER95838.1]; FLG15_08335 [QER94130.1]; FLG15_04865 [QER93548.1]
GT5 (1): FLG15_01685 (GlgA) [QER93022.1]
GT9 (1): FLG15_05030 [QER93570.1]
GT19 (1): FLG15_06925 [QER96598.1]
GT20 (1): FLG15_16080 (OtsA) [QER95410.1]
GT25 (1): FLG15_00475 [QER92816.1]
GT26 (1): FLG15_13165 [QER96716.1]
GT28 (1): FLG15_03605 (MurG) [QER93329.1]
GT30 (1): FLG15_17140 [QER95589.1]
GT32 (1): FLG15_12815 (fragment) [QER94853.1]
GT41 (1): FLG15_04360 [QER93461.1]
GT51 (4): FLG15_15275 (MtgA) [QER95274.1]; FLG15_15565 (MrcB) [QER95322.1]; FLG15_16745 [QER95521.1]; FLG15_05405 (PbpC) [QER93625.1]
GT70 (1): FLG15_13175 [QER94904.1]
GT94 (1): FLG15_13185 [QER94906.1]
GTnc (2): FLG15_17470 [QER95644.1]; FLG15_03390 [QER93291.1]
PL1 (2): FLG15_17635 [QER95674.1]; FLG15_15005 (fragment) [QER95227.1]
PL4 (1): FLG15_17380 [QER96771.1]
CE4 (1): FLG15_00920 (PuuE) [QER92897.1]
CE8 (1): FLG15_12120 [QER94741.1]
CE9 (1): FLG15_03315 (NagA) [QER93279.1]
CE11 (1): FLG15_03635 [QER93335.1]
CE12 (1): FLG15_00240 [QER92772.1]
CE20 (2): FLG15_08705 [QER94195.1]; FLG15_21215 [QER96253.1]
CBM48+GH13 (5): FLG15_00160 (GlgB) [QER96499.1]; FLG15_16250 (GlgX) [QER95433.1]; FLG15_01690 [QER93023.1]; FLG15_01715 (GlgX) [QER93028.1]; FLG15_01695 (TreZ) [QER93024.1]
CBM50 (3): FLG15_08480 [QER94157.1]; FLG15_18835 [QER95880.1]; FLG15_19015 [QER95913.1]